Organism: Oryza sativa Japonica Group
Source: MapMan bin assignment (MapMan store resource 541)

Protein factor (1):
- LOC4347985 (U1 small nuclear ribonucleoprotein 70 kDa)

Protein factor (1):
- LOC_Os05g06280

Protein factor (1):
LOC4328958

Regulatory protein (DDX5) (2):
- LOC9268869 (DEAD-box ATP-dependent RNA helicase 20-like)
- LOC9271802 (DEAD-box ATP-dependent RNA helicase 30-like)

Accessory protein activities (8):
- LOC4343144 (uncharacterized LOC4343144)
- LOC4334750 (uncharacterized LOC4334750)
- LOC4345578 (RNA-binding motif protein 25)
- LOC4329919 (uncharacterized LOC4329919)
- LOC4348939 (pre-mRNA-processing protein 40C)
- LOC4332022 (pre-mRNA-processing factor 39-1)
- LOC4327802 (pre-mRNA-processing protein 40A)
- LOC4345436 (pre-mRNA-processing factor 39-2)

MapMan bin: RNA processing > pre-RNA splicing > U2-type-intron-specific major spliceosome > U1 small nuclear ribonucleoprotein particle (snRNP)
Identifier: 16.1.1.1
Parent bin: RNA processing > pre-RNA splicing > U2-type-intron-specific major spliceosome
Child terms with annotated genes: RNA processing > pre-RNA splicing > U2-type-intron-specific major spliceosome > U1 small nuclear ribonucleoprotein particle (snRNP) > protein factor (U1-70K) (1); RNA processing > pre-RNA splicing > U2-type-intron-specific major spliceosome > U1 small nuclear ribonucleoprotein particle (snRNP) > protein factor (U1A) (1); RNA processing > pre-RNA splicing > U2-type-intron-specific major spliceosome > U1 small nuclear ribonucleoprotein particle (snRNP) > protein factor (U1C) (1); RNA processing > pre-RNA splicing > U2-type-intron-specific major spliceosome > U1 small nuclear ribonucleoprotein particle (snRNP) > regulatory protein (DDX5) of pre-mRNA splicing (2); RNA processing > pre-RNA splicing > U2-type-intron-specific major spliceosome > U1 small nuclear ribonucleoprotein particle (snRNP) > accessory protein activities (8)
